A KEGG organism pathway
Organism: Bubalus kerabau (carabao) (Eukaryotes > Animals > Mammals > Artiodactyla)
Genes are placed on KEGG's reference pathway by orthology. The organism may not use every step.
Only part of this genome's gene assignments is listed here.

[Reactions]
beta-Carotene => Retinal. beta-Carotene + Oxygen <=> 2 Retinal (R00032, EC 1.13.11.63). Catalysed by beta-carotene 15,15'-dioxygenase: BCO1 (129632158).
Retinal => Retinoate. Retinal + NAD+ + H2O <=> Retinoate + NADH + H+ (R02123, EC 1.2.1.36). Catalysed by retinal dehydrogenase: ALDH1A2 (129621411), ALDH1A3 (129634182), ALDH1A1 (129650135).
Retinoate => all-trans-Retinoyl-beta-glucuronide. Retinoate + UDP-glucuronate <=> all-trans-Retinoyl-beta-glucuronide + UDP (R02902, EC 2.4.1.17). Catalysed by glucuronosyltransferase: 129657254, 129657939.
Retinoate => all-trans-18-Hydroxyretinoic acid. Retinoate + [Reduced NADPH---hemoprotein reductase] + Oxygen <=> all-trans-18-Hydroxyretinoic acid + [Oxidized NADPH---hemoprotein reductase] + H2O (R08390, EC 1.14.14.1, 1.14.14.-). Catalysed by cytochrome P450 family 1 subfamily A1: 129633691; cytochrome P450 family 2 subfamily B: 129630658; cytochrome P450 family 26 subfamily A: 129636619; cytochrome P450 family 26 subfamily B: 129622871; cytochrome P450 family 26 subfamily C: 129636618.
Retinoate => all-trans-5,6-Epoxyretinoic acid. Retinoate + NADPH + H+ + Oxygen <=> all-trans-5,6-Epoxyretinoic acid + NADP+ + H2O (R08391, EC 1.14.14.1). Catalysed by cytochrome P450 family 2 subfamily B: 129630658; cytochrome P450 family 2 subfamily S1: 129630870.
Retinoate => all-trans-4-Hydroxyretinoic acid. Retinoate + [Reduced NADPH---hemoprotein reductase] + Oxygen <=> all-trans-4-Hydroxyretinoic acid + [Oxidized NADPH---hemoprotein reductase] + H2O (R08392, EC 1.14.14.1, 1.14.14.-). Catalysed by cytochrome P450 family 1 subfamily A1: 129633691; cytochrome P450 family 1 subfamily A2: 129634308; cytochrome P450 family 2 subfamily B: 129630658; cytochrome P450 family 2 subfamily S1: 129630870; cytochrome P450 family 2 subfamily W1: 129637688; cytochrome P450 family 26 subfamily A: 129636619; cytochrome P450 family 26 subfamily B: 129622871; cytochrome P450 family 26 subfamily C: 129636618.
11-cis-Retinal <=> 11-cis-Retinol. 11-cis-Retinol + NAD+ <=> 11-cis-Retinal + NADH + H+ (R03048, EC 1.1.1.-). Catalysed by retinol dehydrogenase 10: RDH10 (129626806).
11-cis-Retinol => 11-cis-Retinyl palmitate. Palmitoyl-CoA + 11-cis-Retinol <=> CoA + 11-cis-Retinyl palmitate (R08381, EC 2.3.1.76). Catalysed by diacylglycerol O-acyltransferase 1: DGAT1 (129626480).
11-cis-Retinol => 11-cis-Retinyl palmitate. Palmitoylphosphatidylcholine + 11-cis-Retinol <=> 11-cis-Retinyl palmitate + 2-Acyl-sn-glycero-3-phosphocholine (R08389, EC 2.3.1.135). Catalysed by phosphatidylcholine-retinol O-acyltransferase: LRAT (129630017).
11-cis-Retinal <=> 11-cis-Retinol. 11-cis-Retinol + NADP+ <=> 11-cis-Retinal + NADPH + H+ (R08380, EC 1.1.1.-). Catalysed by retinol dehydrogenase 10: RDH10.
9-cis-Retinal => 9-cis-Retinoic acid. 9-cis-Retinal + NAD+ + H2O <=> 9-cis-Retinoic acid + NADH + H+ (R08385, EC 1.2.1.36). Catalysed by retinal dehydrogenase: ALDH1A2, ALDH1A3, ALDH1A1.
9-cis-Retinol <=> 9-cis-Retinal. 9-cis-Retinol + NADP+ <=> 9-cis-Retinal + NADPH + H+ (R08383, EC 1.1.1.-). Catalysed by dehydrogenase/reductase SDR family member 4: 129621048; retinol dehydrogenase 12: RDH12 (129620652).
Retinol <=> Retinal. Retinol + NAD+ <=> Retinal + NADH + H+ (R02124, EC 1.1.1.1, 1.1.1.105). Catalysed by S-(hydroxymethyl)glutathione dehydrogenase / alcohol dehydrogenase: ADH5 (129657513); alcohol dehydrogenase 6: 129657160; alcohol dehydrogenase 4: ADH4 (129657387); dehydrogenase/reductase SDR family member 7C: DHRS7C (129649285).
Retinol => Retinyl ester. Acyl-CoA + Retinol <=> CoA + Retinyl ester (R02366, EC 2.3.1.76). Catalysed by diacylglycerol O-acyltransferase 1: DGAT1.
Retinyl ester => Retinol. Retinyl palmitate + H2O <=> Retinol + Hexadecanoic acid (R02368, EC 3.1.1.-). Catalysed by patatin-like phospholipase domain-containing protein 4: PNPLA4 (129639701).
Retinol <=> Retinyl palmitate. Palmitoyl-CoA + Retinol <=> CoA + Retinyl palmitate (R02367, EC 2.3.1.76). Catalysed by diacylglycerol O-acyltransferase 1: DGAT1.
Retinol => all-trans-13,14-Dihydroretinol. all-trans-13,14-Dihydroretinol + Acceptor <=> Retinol + Reduced acceptor (R07163, EC 1.3.99.23). Catalysed by all-trans-retinol 13,14-reductase: RETSAT (129623191).
Retinol <=> Retinal. Retinol + NADP+ <=> Retinal + NADPH + H+ (R08379, EC 1.1.1.300, 1.1.1.-). Catalysed by dehydrogenase/reductase SDR family member 4: 129621048; retinol dehydrogenase 8: RDH8 (129642036); retinol dehydrogenase 10: RDH10; retinol dehydrogenase 12: RDH12.
Retinol => Retinyl ester. Phosphatidylcholine + Retinol <=> 2-Acyl-sn-glycero-3-phosphocholine + Retinyl ester (R08387, EC 2.3.1.135). Catalysed by phosphatidylcholine-retinol O-acyltransferase: LRAT.
Retinyl ester => 11-cis-Retinol. Retinyl ester + H2O <=> 11-cis-Retinol + Fatty acid (R08388, EC 3.1.1.64). Catalysed by retinoid isomerohydrolase / lutein isomerase: RPE65 (129656193).
Retinol => all-trans-3,4-Didehydroretinol. Retinol + 2 Reduced adrenal ferredoxin + 2 H+ + Oxygen <=> all-trans-3,4-Didehydroretinol + 2 Oxidized adrenal ferredoxin + 2 H2O (R11952, EC 1.14.19.53). Catalysed by all-trans-retinol 3,4-desaturase: 129646144.

This pathway is Retinol metabolism - Bubalus kerabau (carabao).
KEGG pathway bke00830
Class: Metabolism > Metabolism of cofactors and vitamins
